Pathway: Nucleotide excision repair - Pectobacterium wasabiae
KEGG pathway pws03420
Organism: Pectobacterium wasabiae (Prokaryotes > Bacteria > Enterobacteria > Pectobacterium)
Projected from a reference pathway through KEGG orthologs, so not all of it need apply to this organism.
Class: Genetic Information Processing > Replication and repair

[Genes]
A7983_21660: transcription-repair coupling factor [K03723; EC 5.6.2.4]
A7983_03410: excinuclease ABC subunit A [K03701]
A7983_16055: excinuclease ABC subunit B [K03702]
A7983_00285: excinuclease ABC subunit C [K03703]
A7983_20945: DNA helicase UvrD [K03657; EC 5.6.2.4]
A7983_05930: DNA helicase II [K03657; EC 5.6.2.4]
A7983_07890: DNA polymerase I [K02335; EC 2.7.7.7]
ligA (A7983_02910): DNA ligase (NAD(+)) LigA [K01972; EC 6.5.1.2]
A7983_07980: DNA ligase B [K01972; EC 6.5.1.2]
